A KEGG organism pathway
Organism: Comamonas resistens (Prokaryotes > Bacteria > Betaproteobacteria > Comamonas)
Projected from a reference pathway through KEGG orthologs, so not all of it need apply to this organism.

## Reaction sequence 1
1. Acetyl-[acyl-carrier protein] + Malonyl-[acyl-carrier protein] => Acetoacetyl-[acp]. Acetyl-[acyl-carrier protein] + Malonyl-[acyl-carrier protein] <=> Acetoacetyl-[acp] + CO2 + Acyl-carrier protein (R04355, EC 2.3.1.179, 2.3.1.41). Catalysed by 3-oxoacyl-[acyl-carrier-protein] synthase I: fabB (QMY55_20940); 3-oxoacyl-[acyl-carrier-protein] synthase II: fabF (QMY55_05355), QMY55_08885.
2. Acetoacetyl-[acp] <=> (3R)-3-Hydroxybutanoyl-[acyl-carrier protein]. (3R)-3-Hydroxybutanoyl-[acyl-carrier protein] + NADP+ <=> Acetoacetyl-[acp] + NADPH + H+ (R04533, EC 1.1.1.100). Catalysed by 3-oxoacyl-[acyl-carrier protein] reductase: QMY55_04715, fabG (QMY55_05345), QMY55_06855, QMY55_09380, QMY55_14250.
3. (3R)-3-Hydroxybutanoyl-[acyl-carrier protein] <=> But-2-enoyl-[acyl-carrier protein]. (3R)-3-Hydroxybutanoyl-[acyl-carrier protein] <=> But-2-enoyl-[acyl-carrier protein] + H2O (R04428, EC 4.2.1.59). Catalysed by 3-hydroxyacyl-[acyl-carrier protein] dehydratase / trans-2-decenoyl-[acyl-carrier protein] isomerase: fabA (QMY55_20945); 3-hydroxyacyl-[acyl-carrier-protein] dehydratase: fabZ (QMY55_15730).
4. But-2-enoyl-[acyl-carrier protein] <=> Butyryl-[acp]. Butyryl-[acp] + NAD+ <=> But-2-enoyl-[acyl-carrier protein] + NADH + H+ (R04429, EC 1.3.1.9). Catalysed by enoyl-[acyl-carrier protein] reductase I: fabI (QMY55_09730); enoyl-[acyl-carrier protein] reductase / trans-2-enoyl-CoA reductase (NAD+): QMY55_12370. Alternatively: Butyryl-[acp] + NADP+ <=> But-2-enoyl-[acyl-carrier protein] + NADPH + H+ (R04430, EC 1.3.1.10). Catalysed by enoyl-[acyl-carrier protein] reductase I: fabI.
5. Butyryl-[acp] + Malonyl-[acyl-carrier protein] => 3-Oxohexanoyl-[acp]. Butyryl-[acp] + Malonyl-[acyl-carrier protein] <=> 3-Oxohexanoyl-[acp] + CO2 + Acyl-carrier protein (R04952, EC 2.3.1.179, 2.3.1.41). Catalysed by 3-oxoacyl-[acyl-carrier-protein] synthase I: fabB; 3-oxoacyl-[acyl-carrier-protein] synthase II: fabF, QMY55_08885.
6. 3-Oxohexanoyl-[acp] <=> (3R)-3-Hydroxyhexanoyl-[acyl-carrier protein]. (3R)-3-Hydroxyhexanoyl-[acyl-carrier protein] + NADP+ <=> 3-Oxohexanoyl-[acp] + NADPH + H+ (R04953, EC 1.1.1.100). Catalysed by 3-oxoacyl-[acyl-carrier protein] reductase: QMY55_04715, fabG, QMY55_06855, QMY55_09380, QMY55_14250.
7. (3R)-3-Hydroxyhexanoyl-[acyl-carrier protein] <=> trans-Hex-2-enoyl-[acp]. (3R)-3-Hydroxyhexanoyl-[acyl-carrier protein] <=> trans-Hex-2-enoyl-[acp] + H2O (R04954, EC 4.2.1.59). Catalysed by 3-hydroxyacyl-[acyl-carrier protein] dehydratase / trans-2-decenoyl-[acyl-carrier protein] isomerase: fabA; 3-hydroxyacyl-[acyl-carrier-protein] dehydratase: fabZ.
8. trans-Hex-2-enoyl-[acp] <=> Hexanoyl-[acp]. Hexanoyl-[acp] + NAD+ <=> trans-Hex-2-enoyl-[acp] + NADH + H+ (R04955, EC 1.3.1.9). Catalysed by enoyl-[acyl-carrier protein] reductase I: fabI; enoyl-[acyl-carrier protein] reductase / trans-2-enoyl-CoA reductase (NAD+): QMY55_12370. Alternatively: Hexanoyl-[acp] + NADP+ <=> trans-Hex-2-enoyl-[acp] + NADPH + H+ (R04956, EC 1.3.1.10). Catalysed by enoyl-[acyl-carrier protein] reductase I: fabI.
9. Hexanoyl-[acp] + Malonyl-[acyl-carrier protein] => 3-Oxooctanoyl-[acp]. Hexanoyl-[acp] + Malonyl-[acyl-carrier protein] <=> 3-Oxooctanoyl-[acp] + CO2 + Acyl-carrier protein (R04957, EC 2.3.1.179, 2.3.1.41). Catalysed by 3-oxoacyl-[acyl-carrier-protein] synthase I: fabB; 3-oxoacyl-[acyl-carrier-protein] synthase II: fabF, QMY55_08885.
10. 3-Oxooctanoyl-[acp] <=> (3R)-3-Hydroxyoctanoyl-[acyl-carrier protein]. (3R)-3-Hydroxyoctanoyl-[acyl-carrier protein] + NADP+ <=> 3-Oxooctanoyl-[acp] + NADPH + H+ (R04536, EC 1.1.1.100). Catalysed by 3-oxoacyl-[acyl-carrier protein] reductase: QMY55_04715, fabG, QMY55_06855, QMY55_09380, QMY55_14250.
11. (3R)-3-Hydroxyoctanoyl-[acyl-carrier protein] <=> trans-Oct-2-enoyl-[acp]. (3R)-3-Hydroxyoctanoyl-[acyl-carrier protein] <=> trans-Oct-2-enoyl-[acp] + H2O (R04537, EC 4.2.1.59). Catalysed by 3-hydroxyacyl-[acyl-carrier protein] dehydratase / trans-2-decenoyl-[acyl-carrier protein] isomerase: fabA; 3-hydroxyacyl-[acyl-carrier-protein] dehydratase: fabZ.
12. trans-Oct-2-enoyl-[acp] <=> Octanoyl-[acp]. Octanoyl-[acp] + NAD+ <=> trans-Oct-2-enoyl-[acp] + NADH + H+ (R04958, EC 1.3.1.9). Catalysed by enoyl-[acyl-carrier protein] reductase I: fabI; enoyl-[acyl-carrier protein] reductase / trans-2-enoyl-CoA reductase (NAD+): QMY55_12370. Alternatively: Octanoyl-[acp] + NADP+ <=> trans-Oct-2-enoyl-[acp] + NADPH + H+ (R04959, EC 1.3.1.10). Catalysed by enoyl-[acyl-carrier protein] reductase I: fabI.
13. Octanoyl-[acp] + Malonyl-[acyl-carrier protein] => 3-Oxodecanoyl-[acp]. Octanoyl-[acp] + Malonyl-[acyl-carrier protein] <=> 3-Oxodecanoyl-[acp] + CO2 + Acyl-carrier protein (R04960, EC 2.3.1.179, 2.3.1.41). Catalysed by 3-oxoacyl-[acyl-carrier-protein] synthase I: fabB; 3-oxoacyl-[acyl-carrier-protein] synthase II: fabF, QMY55_08885.
14. 3-Oxodecanoyl-[acp] <=> (3R)-3-Hydroxydecanoyl-[acyl-carrier protein]. (3R)-3-Hydroxydecanoyl-[acyl-carrier protein] + NADP+ <=> 3-Oxodecanoyl-[acp] + NADPH (R04534, EC 1.1.1.100). Catalysed by 3-oxoacyl-[acyl-carrier protein] reductase: QMY55_04715, fabG, QMY55_06855, QMY55_09380, QMY55_14250.
15. (3R)-3-Hydroxydecanoyl-[acyl-carrier protein] <=> trans-Dec-2-enoyl-[acp]. (3R)-3-Hydroxydecanoyl-[acyl-carrier protein] <=> trans-Dec-2-enoyl-[acp] + H2O (R04535, EC 4.2.1.59). Catalysed by 3-hydroxyacyl-[acyl-carrier protein] dehydratase / trans-2-decenoyl-[acyl-carrier protein] isomerase: fabA; 3-hydroxyacyl-[acyl-carrier-protein] dehydratase: fabZ.
16. trans-Dec-2-enoyl-[acp] <=> Decanoyl-[acp]. Decanoyl-[acp] + NAD+ <=> trans-Dec-2-enoyl-[acp] + NADH + H+ (R04961, EC 1.3.1.9). Catalysed by enoyl-[acyl-carrier protein] reductase I: fabI; enoyl-[acyl-carrier protein] reductase / trans-2-enoyl-CoA reductase (NAD+): QMY55_12370. Alternatively: Decanoyl-[acp] + NADP+ <=> trans-Dec-2-enoyl-[acp] + NADPH + H+ (R04962, EC 1.3.1.10). Catalysed by enoyl-[acyl-carrier protein] reductase I: fabI.
17. Decanoyl-[acp] + Malonyl-[acyl-carrier protein] => 3-Oxododecanoyl-[acp]. Decanoyl-[acp] + Malonyl-[acyl-carrier protein] <=> 3-Oxododecanoyl-[acp] + CO2 + Acyl-carrier protein (R04963, EC 2.3.1.179, 2.3.1.41). Catalysed by 3-oxoacyl-[acyl-carrier-protein] synthase I: fabB; 3-oxoacyl-[acyl-carrier-protein] synthase II: fabF, QMY55_08885.
18. 3-Oxododecanoyl-[acp] <=> (3R)-3-Hydroxydodecanoyl-[acyl-carrier protein]. (3R)-3-Hydroxydodecanoyl-[acyl-carrier protein] + NADP+ <=> 3-Oxododecanoyl-[acp] + NADPH + H+ (R04964, EC 1.1.1.100). Catalysed by 3-oxoacyl-[acyl-carrier protein] reductase: QMY55_04715, fabG, QMY55_06855, QMY55_09380, QMY55_14250.
19. (3R)-3-Hydroxydodecanoyl-[acyl-carrier protein] <=> trans-Dodec-2-enoyl-[acp]. (3R)-3-Hydroxydodecanoyl-[acyl-carrier protein] <=> trans-Dodec-2-enoyl-[acp] + H2O (R04965, EC 4.2.1.59). Catalysed by 3-hydroxyacyl-[acyl-carrier protein] dehydratase / trans-2-decenoyl-[acyl-carrier protein] isomerase: fabA; 3-hydroxyacyl-[acyl-carrier-protein] dehydratase: fabZ.
20. trans-Dodec-2-enoyl-[acp] <=> Dodecanoyl-[acyl-carrier protein]. Dodecanoyl-[acyl-carrier protein] + NAD+ <=> trans-Dodec-2-enoyl-[acp] + NADH + H+ (R04724, EC 1.3.1.9). Catalysed by enoyl-[acyl-carrier protein] reductase I: fabI; enoyl-[acyl-carrier protein] reductase / trans-2-enoyl-CoA reductase (NAD+): QMY55_12370. Alternatively: Dodecanoyl-[acyl-carrier protein] + NADP+ <=> trans-Dodec-2-enoyl-[acp] + NADPH + H+ (R04725, EC 1.3.1.10). Catalysed by enoyl-[acyl-carrier protein] reductase I: fabI.
21. Dodecanoyl-[acyl-carrier protein] + Malonyl-[acyl-carrier protein] => 3-Oxotetradecanoyl-[acp]. Dodecanoyl-[acyl-carrier protein] + Malonyl-[acyl-carrier protein] <=> 3-Oxotetradecanoyl-[acp] + CO2 + Acyl-carrier protein (R04726, EC 2.3.1.179, 2.3.1.41). Catalysed by 3-oxoacyl-[acyl-carrier-protein] synthase I: fabB; 3-oxoacyl-[acyl-carrier-protein] synthase II: fabF, QMY55_08885.
22. 3-Oxotetradecanoyl-[acp] <=> (3R)-3-Hydroxytetradecanoyl-[acyl-carrier protein]. (3R)-3-Hydroxytetradecanoyl-[acyl-carrier protein] + NADP+ <=> 3-Oxotetradecanoyl-[acp] + NADPH + H+ (R04566, EC 1.1.1.100). Catalysed by 3-oxoacyl-[acyl-carrier protein] reductase: QMY55_04715, fabG, QMY55_06855, QMY55_09380, QMY55_14250.
23. (3R)-3-Hydroxytetradecanoyl-[acyl-carrier protein] <=> trans-Tetradec-2-enoyl-[acp]. (3R)-3-Hydroxytetradecanoyl-[acyl-carrier protein] <=> trans-Tetradec-2-enoyl-[acp] + H2O (R04568, EC 4.2.1.59). Catalysed by 3-hydroxyacyl-[acyl-carrier protein] dehydratase / trans-2-decenoyl-[acyl-carrier protein] isomerase: fabA; 3-hydroxyacyl-[acyl-carrier-protein] dehydratase: fabZ.
24. trans-Tetradec-2-enoyl-[acp] <=> Tetradecanoyl-[acp]. Tetradecanoyl-[acp] + NAD+ <=> trans-Tetradec-2-enoyl-[acp] + NADH + H+ (R04966, EC 1.3.1.9). Catalysed by enoyl-[acyl-carrier protein] reductase I: fabI; enoyl-[acyl-carrier protein] reductase / trans-2-enoyl-CoA reductase (NAD+): QMY55_12370. Alternatively: Tetradecanoyl-[acp] + NADP+ <=> trans-Tetradec-2-enoyl-[acp] + NADPH + H+ (R04967, EC 1.3.1.10). Catalysed by enoyl-[acyl-carrier protein] reductase I: fabI.
25. Tetradecanoyl-[acp] + Malonyl-[acyl-carrier protein] => 3-Oxohexadecanoyl-[acp]. Tetradecanoyl-[acp] + Malonyl-[acyl-carrier protein] <=> 3-Oxohexadecanoyl-[acp] + CO2 + Acyl-carrier protein (R04968, EC 2.3.1.179, 2.3.1.41). Catalysed by 3-oxoacyl-[acyl-carrier-protein] synthase I: fabB; 3-oxoacyl-[acyl-carrier-protein] synthase II: fabF, QMY55_08885.
26. 3-Oxohexadecanoyl-[acp] <=> (3R)-3-Hydroxypalmitoyl-[acyl-carrier protein]. (3R)-3-Hydroxypalmitoyl-[acyl-carrier protein] + NADP+ <=> 3-Oxohexadecanoyl-[acp] + NADPH + H+ (R04543, EC 1.1.1.100). Catalysed by 3-oxoacyl-[acyl-carrier protein] reductase: QMY55_04715, fabG, QMY55_06855, QMY55_09380, QMY55_14250.
27. (3R)-3-Hydroxypalmitoyl-[acyl-carrier protein] <=> trans-Hexadec-2-enoyl-[acp]. (3R)-3-Hydroxypalmitoyl-[acyl-carrier protein] <=> trans-Hexadec-2-enoyl-[acp] + H2O (R04544, EC 4.2.1.59). Catalysed by 3-hydroxyacyl-[acyl-carrier protein] dehydratase / trans-2-decenoyl-[acyl-carrier protein] isomerase: fabA; 3-hydroxyacyl-[acyl-carrier-protein] dehydratase: fabZ.
28. trans-Hexadec-2-enoyl-[acp] <=> Hexadecanoyl-[acp]. Hexadecanoyl-[acp] + NAD+ <=> trans-Hexadec-2-enoyl-[acp] + NADH + H+ (R04969, EC 1.3.1.9). Catalysed by enoyl-[acyl-carrier protein] reductase I: fabI; enoyl-[acyl-carrier protein] reductase / trans-2-enoyl-CoA reductase (NAD+): QMY55_12370. Alternatively: Hexadecanoyl-[acp] + NADP+ <=> trans-Hexadec-2-enoyl-[acp] + NADPH + H+ (R04970, EC 1.3.1.10). Catalysed by enoyl-[acyl-carrier protein] reductase I: fabI.

## Reaction sequence 2 (genes listed for only part of it)
1. Acetyl-CoA <=> Malonyl-CoA. ATP + Acetyl-CoA + HCO3- <=> ADP + Orthophosphate + Malonyl-CoA (R00742, EC 6.4.1.2). Catalysed by acetyl-CoA carboxylase, biotin carboxylase subunit: accC (QMY55_20170); acetyl-CoA carboxylase carboxyl transferase subunit alpha: QMY55_06510; acetyl-CoA carboxylase carboxyl transferase subunit beta: accD (QMY55_05500); acetyl-CoA carboxylase biotin carboxyl carrier protein: accB (QMY55_20175); acetyl-CoA/propionyl-CoA/long-chain acyl-CoA carboxylase, biotin carboxylase, biotin carboxyl carrier protein: QMY55_03090.
2. Malonyl-CoA => Malonyl-[acyl-carrier protein]. Malonyl-CoA + Acyl-carrier protein <=> CoA + Malonyl-[acyl-carrier protein] (R01626, EC 2.3.1.39). Catalysed by [acyl-carrier-protein] S-malonyltransferase: fabD (QMY55_05340).
3. From the substrate of step 1: Acetyl-CoA => Acetyl-[acyl-carrier protein]. Reaction R01624. No gene is listed for this step.
4. Acetyl-[acyl-carrier protein] + Malonyl-[acyl-carrier protein] => Acetoacetyl-[acp]. Reaction R04355 (fabB, fabF, QMY55_08885), as in step 1 of reaction sequence 1.
  Alternative to steps 3-4: Acetyl-CoA + Malonyl-[acyl-carrier protein] => Acetoacetyl-[acp]. Acetyl-CoA + Malonyl-[acyl-carrier protein] <=> Acetoacetyl-[acp] + CoA + CO2 (R10707, EC 2.3.1.180). Catalysed by 3-oxoacyl-[acyl-carrier-protein] synthase III: QMY55_02345, QMY55_05335, QMY55_19530.

## Further reactions
  Hexadecanoic acid => Palmitoyl-CoA. ATP + Hexadecanoic acid + CoA <=> AMP + Palmitoyl-CoA + Diphosphate (R01280, EC 6.2.1.3). Catalysed by long-chain-fatty-acid---CoA ligase: QMY55_09455, QMY55_10415, QMY55_11960, QMY55_21000, QMY55_21425, QMY55_21725, QMY55_23610.
  Acyl-[acyl-carrier protein] + Malonyl-[acyl-carrier protein] => 3-Oxoacyl-[acyl-carrier protein]. Acyl-[acyl-carrier protein] + Malonyl-[acyl-carrier protein] <=> 3-Oxoacyl-[acyl-carrier protein] + CO2 + Acyl-carrier protein (R02768, EC 2.3.1.179, 2.3.1.41). Catalysed by 3-oxoacyl-[acyl-carrier-protein] synthase I: fabB; 3-oxoacyl-[acyl-carrier-protein] synthase II: fabF, QMY55_08885.
  3-Oxoacyl-[acyl-carrier protein] <=> (3R)-3-Hydroxyacyl-[acyl-carrier protein]. (3R)-3-Hydroxyacyl-[acyl-carrier protein] + NADP+ <=> 3-Oxoacyl-[acyl-carrier protein] + NADPH + H+ (R02767, EC 1.1.1.100). Catalysed by 3-oxoacyl-[acyl-carrier protein] reductase: QMY55_04715, fabG, QMY55_06855, QMY55_09380, QMY55_14250.
  (3R)-3-Hydroxyacyl-[acyl-carrier protein] <=> trans-2,3-Dehydroacyl-[acyl-carrier protein]. (3R)-3-Hydroxyacyl-[acyl-carrier protein] <=> trans-2,3-Dehydroacyl-[acyl-carrier protein] + H2O (R10208, EC 4.2.1.59). Catalysed by 3-hydroxyacyl-[acyl-carrier protein] dehydratase / trans-2-decenoyl-[acyl-carrier protein] isomerase: fabA; 3-hydroxyacyl-[acyl-carrier-protein] dehydratase: fabZ.
  trans-2,3-Dehydroacyl-[acyl-carrier protein] <=> Acyl-[acyl-carrier protein]. Acyl-[acyl-carrier protein] + NAD+ <=> trans-2,3-Dehydroacyl-[acyl-carrier protein] + NADH + H+ (R01403, EC 1.3.1.9). Catalysed by enoyl-[acyl-carrier protein] reductase I: fabI; enoyl-[acyl-carrier protein] reductase / trans-2-enoyl-CoA reductase (NAD+): QMY55_12370.
  trans-2,3-Dehydroacyl-[acyl-carrier protein] <=> Acyl-[acyl-carrier protein]. Acyl-[acyl-carrier protein] + NADP+ <=> trans-2,3-Dehydroacyl-[acyl-carrier protein] + NADPH + H+ (R01404, EC 1.3.1.10). Catalysed by enoyl-[acyl-carrier protein] reductase I: fabI.
  Hexadecanoyl-[acp] + Malonyl-[acyl-carrier protein] => 3-Oxostearoyl-[acp]. Hexadecanoyl-[acp] + Malonyl-[acyl-carrier protein] <=> 3-Oxostearoyl-[acp] + Acyl-carrier protein + CO2 (R07762, EC 2.3.1.179, 2.3.1.41). Catalysed by 3-oxoacyl-[acyl-carrier-protein] synthase I: fabB; 3-oxoacyl-[acyl-carrier-protein] synthase II: fabF, QMY55_08885.
  3-Oxostearoyl-[acp] <=> (3R)-3-Hydroxyoctadecanoyl-[acyl-carrier protein]. 3-Oxostearoyl-[acp] + NADPH + H+ <=> (3R)-3-Hydroxyoctadecanoyl-[acyl-carrier protein] + NADP+ (R07763, EC 1.1.1.100). Catalysed by 3-oxoacyl-[acyl-carrier protein] reductase: QMY55_04715, fabG, QMY55_06855, QMY55_09380, QMY55_14250.
  (3R)-3-Hydroxyoctadecanoyl-[acyl-carrier protein] <=> (2E)-Octadecenoyl-[acp]. (3R)-3-Hydroxyoctadecanoyl-[acyl-carrier protein] <=> (2E)-Octadecenoyl-[acp] + H2O (R07764, EC 2.3.1.-, 4.2.1.-). Catalysed by 3-hydroxyacyl-[acyl-carrier-protein] dehydratase: fabZ.
  (2E)-Octadecenoyl-[acp] <=> Octadecanoyl-[acyl-carrier protein]. (2E)-Octadecenoyl-[acp] + NADH + H+ <=> Octadecanoyl-[acyl-carrier protein] + NAD+ (R07765, EC 1.3.1.9). Catalysed by enoyl-[acyl-carrier protein] reductase I: fabI.
  trans-Dec-2-enoyl-[acp] <=> cis-Dec-3-enoyl-[acp] (R07639, EC 5.3.3.14). Catalysed by 3-hydroxyacyl-[acyl-carrier protein] dehydratase / trans-2-decenoyl-[acyl-carrier protein] isomerase: fabA.
  Long-chain fatty acid => Long-chain acyl-CoA. ATP + Long-chain fatty acid + CoA <=> AMP + Diphosphate + Long-chain acyl-CoA (R00390, EC 6.2.1.3). Catalysed by long-chain-fatty-acid---CoA ligase: QMY55_09455, QMY55_10415, QMY55_11960, QMY55_21000, QMY55_21425, QMY55_21725, QMY55_23610.

## Other genes on the map
  acpP (QMY55_05350): acyl carrier protein [K02078]

This pathway is Fatty acid biosynthesis - Comamonas resistens.
KEGG pathway crj00061
Class: Metabolism > Lipid metabolism

## Modules complete in this genome
  beta-Oxidation, acyl-CoA synthesis (M00086)
  Fatty acid biosynthesis, initiation (M00082)
  Fatty acid biosynthesis, elongation (M00083)
